# D3Z5I1
Organism: Mus musculus (translated from human by orthology)
Evidence: text mining, prediction, high-throughput screens or automatic expansion of pathway diagrams; not curated as such by hand
Identifier: D3Z5I1

Text-mined or predicted regulation:
1. Cdk2 (Cyclin-dependent kinase 2) acts on D3Z5I1 [NetworKIN; PMID 17570479]
2. Hck (Tyrosine-protein kinase HCK) acts on D3Z5I1 [NetworKIN; PMID 17570479]
3. Mapk8 acts on D3Z5I1 [NetworKIN; PMID 17570479]
4. Transcription factors without a cited paper, each regulates transcription of D3Z5I1: Bach1, Cebpg, E2f5, Etv1, Foxk2, Hes1, Irf9, Maf, Meis2, Nr4a1, Setdb1, Stat5b, Tfdp1, Zfp644, Znf24, Znf318 [ReMap, DoRothEA confidence D]; Batf [ENCODE-proximal]; Cebpa, Ctcf, E2f4, Egr1, Esr1, Fos, Foxa1, Mitf, Tal1, Vdr, Znf263 [PAZAR, DoRothEA confidence D]; Ets1, Spi1 [ARACNe-GTEx, PAZAR, DoRothEA confidence D]; Hnf4a [JASPAR, PAZAR, DoRothEA confidence C]; Irf1 [ENCODE-proximal, HOCOMOCO, ReMap, DoRothEA confidence C]; Irf2 [HOCOMOCO, ReMap, DoRothEA confidence C]